Downstream signaling of activated FGFR4

Organism: Bos taurus
Source: Reactome R-BTA-5654716

Inferred computationally, by protein orthology, from the curated human pathway; names of forms and residue numbers follow that pathway's proteins.

Part of: Signaling by FGFR4
Contains the pathways:
- PI-3K cascade:FGFR4
- FRS-mediated FGFR4 signaling
- SHC-mediated cascade:FGFR4
- Phospholipase C-mediated cascade; FGFR4

PMID: 8752212, 15863038, 10377388, 15863030

Genes (sub-pathways included) (27): F1MYF9, FGF1, FGF16, FGF17, FGF18, FGF19, FGF2, FGF20, FGF23, FGF4, FGF6, FGF8, FGF9, FGFR4, FRS2, FRS3, G3MXH2, GAB1, GRB2, KLB, KRAS, NRAS, PIK3CA, PIK3R1, PTPN11, SHC1, SOS1